Pathway: Monobactam biosynthesis - Idiomarina abyssalis
KEGG pathway iab00261
Organism: Idiomarina abyssalis (Prokaryotes > Bacteria > other Gammaproteobacteria > Idiomarina)
Projected from a reference pathway through KEGG orthologs, so not all of it need apply to this organism.
Class: Metabolism > Biosynthesis of other secondary metabolites

Monobactams are beta-lactam antibiotics containing a monocyclic beta-lactam nucleus, which is structurally different from penicillin and cephalosporin core structures with another fused ring. This diagram shows biosynthesis of nocardicin A, a naturally occurring monobactam, via the pentapeptide formed by condensation of L-4-hydroxyphenylglycine (L-pHPG), L-arginine and L-serine. Other naturally occurring monobactams are also shown but the biosynthetic pathway is not yet fully characterized. Sulfazecin and other 3-aminomonobactamic acid derivatives are derived from serine or threonine, and tabtoxinine-beta-lactam is a phytotoxin. Aztreonam, a synthetic monobactam originally isolated as SQ 26,180 from Chromobacterium violaceum, is the first clinically used monobactam.

[Reactions]
- L-Aspartate => 4-Phospho-L-aspartate. ATP + L-Aspartate <=> ADP + 4-Phospho-L-aspartate (R00480, EC 2.7.2.4). Catalysed by aspartate kinase: lysC (K5X84_05485); bifunctional aspartokinase / homoserine dehydrogenase 2: K5X84_11735.
- Sulfate => Adenylyl sulfate. ATP + Sulfate <=> Diphosphate + Adenylyl sulfate (R00529, EC 2.7.7.4). Catalysed by sulfate adenylyltransferase subunit 1: cysN (K5X84_02610); sulfate adenylyltransferase subunit 2: cysD (K5X84_02605).
- Pyruvate + L-Aspartate 4-semialdehyde => (2S,4S)-4-Hydroxy-2,3,4,5-tetrahydrodipicolinate. L-Aspartate 4-semialdehyde + Pyruvate <=> (2S,4S)-4-Hydroxy-2,3,4,5-tetrahydrodipicolinate + H2O (R10147, EC 4.3.3.7). Catalysed by 4-hydroxy-tetrahydrodipicolinate synthase: dapA (K5X84_05380).
- (2S,4S)-4-Hydroxy-2,3,4,5-tetrahydrodipicolinate => 2,3,4,5-Tetrahydrodipicolinate. 2,3,4,5-Tetrahydrodipicolinate + NAD+ + H2O <=> (2S,4S)-4-Hydroxy-2,3,4,5-tetrahydrodipicolinate + NADH + H+ (R04198, EC 1.17.1.8). Catalysed by 4-hydroxy-tetrahydrodipicolinate reductase: dapB (K5X84_04265).
- (2S,4S)-4-Hydroxy-2,3,4,5-tetrahydrodipicolinate => 2,3,4,5-Tetrahydrodipicolinate. 2,3,4,5-Tetrahydrodipicolinate + NADP+ + H2O <=> (2S,4S)-4-Hydroxy-2,3,4,5-tetrahydrodipicolinate + NADPH + H+ (R04199, EC 1.17.1.8). Catalysed by 4-hydroxy-tetrahydrodipicolinate reductase: dapB.

[Other genes on the map]
- K5X84_04060: aspartate-semialdehyde dehydrogenase [K00133; EC 1.2.1.11]

[Compounds on the reference map, across all species]
S-Adenosyl-L-methionine; Pyruvate; L-Aspartate; Sulfate; L-Arginine; L-Serine; L-Tyrosine; L-Threonine; Adenylyl sulfate; L-Aspartate 4-semialdehyde; Isonocardicin A; 3-(4-Hydroxyphenyl)pyruvate; Nocardicin E; Nocardicin A; 4-Phospho-L-aspartate; (S)-4-Hydroxymandelate; 4-Hydroxyphenylglyoxylate; 2,3,4,5-Tetrahydrodipicolinate; N-Acetyl-L-2-amino-6-oxopimelate; L-4-Hydroxyphenylglycine; SQ 26180; Nocardicin C; Isonocardicin C; Nocardicin G; (2S,4S)-4-Hydroxy-2,3,4,5-tetrahydrodipicolinate; C20911; C20912; C20913; C20914; C20915; C20916; Tabtoxin; Tabtoxinine-beta-lactam; Isotabtoxin; Tabtoxinine-delta-lactam; N1-Acetyl-tabtoxinine-beta-lactam; Sulfazecin; MM 42842; 3alpha-Hydroxy-3-aminoacylmonobactamic acid

[Related pathways]
- Alanine, aspartate and glutamate metabolism; Glycine, serine and threonine metabolism; Lysine biosynthesis; Phenylalanine, tyrosine and tryptophan biosynthesis
